Minicystis-rosea (paromita98/RECONSTRUCTION-OF-GENOME-SCALE-METABOLIC-MODEL): L-tyrosine biosynthesis I
Organism: Minicystis rosea
4 reactions and 1 gene.

- 2-Oxoglutarate + L-Tryptophan <-> L-Glutamate + Indolepyruvate in the cytosol. L-Tryptophan:2-oxoglutarate aminotransferase (EC 2.6.1.1, 2.6.1.57, 2.6.1.27), encoded by NZ_CP016211_1_1309306_1310451.
- 2-Oxoglutarate + 5-Hydroxy-L-tryptophan <-> L-Glutamate + 5-Hydroxyindolepyruvate in the cytosol. 5-Hydroxy-L-tryptophan:2-oxoglutarate aminotransferase (EC 2.6.1.1, 2.6.1.57, 2.6.1.27), encoded by NZ_CP016211_1_1309306_1310451.
- Chorismate -> Prephenate in the cytosol. Chorismate pyruvatemutase (EC 5.4.99.5), no gene assigned.
- NAD + Prephenate -> CO2 + NADH + p-hydroxyphenylpyruvate in the cytosol. Prephenate:NAD+ oxidoreductase(decarboxylating) (EC 1.3.1.12), no gene assigned.